Organism: Lolium perenne
Source: MapMan bin assignment (PLAZA 5.0)

3-ketoacyl-CoA synthase (24):
V3.Lp_chr1_0G17280, V3.Lp_chr1_0G18714, V3.Lp_chr1_0G19006, V3.Lp_chr1_0G8372, V3.Lp_chr2_0G1278, V3.Lp_chr2_0G22200, V3.Lp_chr4_0G15054, V3.Lp_chr4_0G17934, V3.Lp_chr4_0G18296, V3.Lp_chr4_0G25144, V3.Lp_chr4_0G25774, V3.Lp_chr4_0G29626, V3.Lp_chr5_0G11670, V3.Lp_chr5_0G16762, V3.Lp_chr5_0G16768, V3.Lp_chr5_0G3436, V3.Lp_chr6_0G15292, V3.Lp_chr6_0G19772, V3.Lp_chr6_0G5862, V3.Lp_chr6_0G6636, V3.Lp_chr7_0.1G10814, V3.Lp_chr7_0.1G2740, V3.Lp_chr7_0.1G2742, V3.Lp_chr7_0.1G8920

Subgroup 2 (1):
V3.Lp_chr4_0G7404

MapMan bin: Lipid metabolism > fatty acid biosynthesis > endoplasmic reticulum-localized fatty acid elongase (FAE) system > fatty acid elongation complex > condensing enzyme activities
Identifier: 5.1.6.1.4
Parent bin: Lipid metabolism > fatty acid biosynthesis > endoplasmic reticulum-localized fatty acid elongase (FAE) system > fatty acid elongation complex
Child terms with annotated genes: Lipid metabolism > fatty acid biosynthesis > endoplasmic reticulum-localized fatty acid elongase (FAE) system > fatty acid elongation complex > condensing enzyme activities > 3-ketoacyl-CoA synthase (KCS) (24); Lipid metabolism > fatty acid biosynthesis > endoplasmic reticulum-localized fatty acid elongase (FAE) system > fatty acid elongation complex > condensing enzyme activities > condensing enzyme (ELO) (1)
